Organism: Vibrio ezurae NBRC 102218. Proteins placed by automatic annotation (unreviewed entries).

Sub-pathway: dTMP from thymine
Step 1 of 2: thymidine phosphorylase (EC 2.4.2.4); pyrimidine-nucleoside phosphorylase (EC 2.4.2.2). Genes: deoA (VEZ01S_47_00050, U3B4W8)
  thymidine + phosphate = 2-deoxy-alpha-D-ribose 1-phosphate + thymine [RHEA:16037]

Pathway: dTMP biosynthesis via salvage pathway (pyrimidine metabolism) in Vibrio ezurae NBRC 102218.
